alpha-Linolenic acid metabolism - Legionella longbeachae
KEGG pathway llo00592
Organism: Legionella longbeachae (Prokaryotes > Bacteria > other Gammaproteobacteria > Legionella)
Derived from the reference map by orthology, which does not show that the pathway is active here.
Class: Metabolism > Lipid metabolism

[Reactions]
3-Oxo-OPC8-CoA => OPC6-CoA. OPC6-CoA + Acetyl-CoA <=> CoA + 3-Oxo-OPC8-CoA (R07891, EC 2.3.1.16). Catalysed by acetyl-CoA acyltransferase: fadA (LLO_2330).
3-Oxo-OPC6-CoA => OPC4-CoA. OPC4-CoA + Acetyl-CoA <=> CoA + 3-Oxo-OPC6-CoA (R07895, EC 2.3.1.16). Catalysed by acetyl-CoA acyltransferase: fadA.
3-Oxo-OPC4-CoA => (+)-7-Isojasmonic acid CoA. (+)-7-Isojasmonic acid CoA + Acetyl-CoA <=> CoA + 3-Oxo-OPC4-CoA (R07899, EC 2.3.1.16). Catalysed by acetyl-CoA acyltransferase: fadA.
